A KEGG organism pathway
Organism: Agrobacterium pusense CFBP5875 (Prokaryotes > Bacteria > Alphaproteobacteria > Agrobacterium)
Genes are placed on KEGG's reference pathway by orthology. The organism may not use every step.

Genes
* nth (CFBP5875_15370): endonuclease III [K10773; EC 3.2.2.-, 4.2.99.18]
* CFBP5875_10645: uracil-DNA glycosylase [K03648; EC 3.2.2.27]
* mutY (CFBP5875_02515): A/G-specific adenine glycosylase [K03575; EC 3.2.2.31]
* CFBP5875_21335: DNA-3-methyladenine glycosylase [K03652; EC 3.2.2.21]
* mutM (CFBP5875_14155): bifunctional DNA-formamidopyrimidine glycosylase/DNA-(apurinic or apyrimidinic site) lyase [K10563; EC 3.2.2.23, 4.2.99.18]
* CFBP5875_16810: DNA-3-methyladenine glycosylase 2 family protein [K01247; EC 3.2.2.21]
* CFBP5875_01860: DNA-3-methyladenine glycosylase I [K01246; EC 3.2.2.20]
* CFBP5875_03675: uracil-DNA glycosylase [K21929; EC 3.2.2.27]
* CFBP5875_09305: UdgX family uracil-DNA binding protein [K21929; EC 3.2.2.27]
* CFBP5875_22950: UdgX family uracil-DNA binding protein [K21929; EC 3.2.2.27]
* xth (CFBP5875_07165): exodeoxyribonuclease III [K01142; EC 3.1.11.2]
* CFBP5875_12220: exodeoxyribonuclease III [K01142; EC 3.1.11.2]
* xth (CFBP5875_23905): exodeoxyribonuclease III [K01142; EC 3.1.11.2]
* polA (CFBP5875_13130): DNA polymerase I [K02335; EC 2.7.7.7]
* recJ (CFBP5875_06550): single-stranded-DNA-specific exonuclease RecJ [K07462; EC 3.1.-.-]
* ligA (CFBP5875_08850): NAD-dependent DNA ligase LigA [K01972; EC 6.5.1.2]

This pathway is Base excision repair - Agrobacterium pusense CFBP5875.
KEGG pathway rpus03410
Class: Genetic Information Processing > Replication and repair
